Siroheme biosynthesis in Pectinatus cerevisiiphilus

Class: Porphyrin-containing compound metabolism. Proteins placed by automatic annotation (unreviewed entries).

Sub-pathway: sirohydrochlorin from precorrin-2
Step 1 of 1: precorrin-2 dehydrogenase (EC 1.3.1.76). Genes: EDC37_101162 (A0A4R3KFL4)
  precorrin-2 + NAD(+) = sirohydrochlorin + NADH + 2 H(+) [RHEA:15613]
